Teichoic acid biosynthesis - Bordetella parapertussis 12822
KEGG pathway bpa00552
Organism: Bordetella parapertussis 12822 (Prokaryotes > Bacteria > Betaproteobacteria > Bordetella)
Derived from the reference map by orthology, which does not show that the pathway is active here.
Class: Metabolism > Glycan biosynthesis and metabolism

Reactions
- di-trans,poly-cis-Undecaprenyl diphosphate => di-trans,poly-cis-Undecaprenyl phosphate. di-trans,poly-cis-Undecaprenyl diphosphate + H2O <=> di-trans,poly-cis-Undecaprenyl phosphate + Orthophosphate (R05627, EC 3.6.1.27). Catalysed by undecaprenyl-diphosphatase: bacA (BPP2279).
- D-Alanine + (DAG)1 (Glc)2 (GlcNAc)1 (Gro)2 (*)1 (P)2 => (Ala)1 (DAG)1 (Glc)2 (GlcNAc)1 (Gro)2 (*)1 (P)2. ATP + D-Alanine + G13185 <=> AMP + Diphosphate + G13186 (R12812, EC 6.1.1.13). Catalysed by D-alanine--poly(phosphoribitol) ligase subunit 1: dltA (BPP3907); membrane protein involved in D-alanine export: dltB (BPP3908); D-alanine transfer protein: dltD (BPP3910); D-alanine--poly(phosphoribitol) ligase subunit 2: BPP3911.
- D-Alanine + (DAG)1 (Gal)2 (Glc)1 (Gro)2 (*)1 (P)2 => (Ala)1 (DAG)1 (Gal)2 (Glc)1 (Gro)2 (*)1 (P)2. ATP + D-Alanine + G13192 <=> AMP + Diphosphate + G13193 (R12904, EC 6.1.1.13). Catalysed by D-alanine--poly(phosphoribitol) ligase subunit 1: dltA; membrane protein involved in D-alanine export: dltB; D-alanine transfer protein: dltD; D-alanine--poly(phosphoribitol) ligase subunit 2: BPP3911.
- D-Alanine + alpha-Glycosylated WTA => (Ala)1 (Glc)1 (GlcNAc)1 (Gro)2 (ManNAc)1 (*)1 (P)2 (PP-Und)1. ATP + D-Alanine + alpha-Glycosylated WTA <=> AMP + Diphosphate + G13180 (R12863, EC 6.1.1.13). Catalysed by D-alanine--poly(phosphoribitol) ligase subunit 1: dltA; membrane protein involved in D-alanine export: dltB; D-alanine transfer protein: dltD; D-alanine--poly(phosphoribitol) ligase subunit 2: BPP3911.
- D-Alanine + beta-Glycosylated WTA => (Ala)1 (Glc)1 (GlcNAc)1 (Gro)1 (ManNAc)1 (Rib-ol)2 (*)1 (P)3 (PP-Und)1. ATP + D-Alanine + beta-Glycosylated WTA <=> AMP + Diphosphate + G13171 (R12867, EC 6.1.1.13). Catalysed by D-alanine--poly(phosphoribitol) ligase subunit 1: dltA; membrane protein involved in D-alanine export: dltB; D-alanine transfer protein: dltD; D-alanine--poly(phosphoribitol) ligase subunit 2: BPP3911.
- D-Alanine + alpha-O-GlcNAcylated WTA => (Ala)1 (GlcNAc)2 (Gro)2 (ManNAc)1 (Rib-ol)1 (*)1 (P)3 (PP-Und)1. ATP + D-Alanine + alpha-O-GlcNAcylated WTA <=> AMP + Diphosphate + G13175 (R12871, EC 6.1.1.13). Catalysed by D-alanine--poly(phosphoribitol) ligase subunit 1: dltA; membrane protein involved in D-alanine export: dltB; D-alanine transfer protein: dltD; D-alanine--poly(phosphoribitol) ligase subunit 2: BPP3911.
- D-Alanine + beta-O-GlcNAcylated WTA => (Ala)1 (GlcNAc)2 (Gro)2 (ManNAc)1 (Rib-ol)1 (*)1 (P)3 (PP-Und)1. ATP + D-Alanine + beta-O-GlcNAcylated WTA <=> AMP + Diphosphate + G13177 (R12873, EC 6.1.1.13). Catalysed by D-alanine--poly(phosphoribitol) ligase subunit 1: dltA; membrane protein involved in D-alanine export: dltB; D-alanine transfer protein: dltD; D-alanine--poly(phosphoribitol) ligase subunit 2: BPP3911.
- D-Alanine + (GlcNAc)2 (Gro)2 (ManNAc)1 (Rib-ol)1 (*)1 (P)3 (PP-Und)1 => (Ala)1 (GlcNAc)2 (Gro)2 (ManNAc)1 (Rib-ol)1 (*)1 (P)3 (PP-Und)1. ATP + D-Alanine + G13178 <=> AMP + Diphosphate + G13179 (R12875, EC 6.1.1.13). Catalysed by D-alanine--poly(phosphoribitol) ligase subunit 1: dltA; membrane protein involved in D-alanine export: dltB; D-alanine transfer protein: dltD; D-alanine--poly(phosphoribitol) ligase subunit 2: BPP3911.
- UDP-N-acetyl-alpha-D-glucosamine => UDP-2-acetamido-4-dehydro-2,6-dideoxyglucose. UDP-N-acetyl-alpha-D-glucosamine <=> UDP-2-acetamido-4-dehydro-2,6-dideoxyglucose + H2O (R10266, EC 4.2.1.135). Catalysed by UDP-N-acetylglucosamine 4,6-dehydratase: bplL (BPP0145).
